A KEGG organism pathway
Organism: Virgibacillus sp. 6R (Prokaryotes > Bacteria > Bacilli > Virgibacillus)
Derived from the reference map by orthology, which does not show that the pathway is active here.

Reaction sequence 1:
1. Dimethylallyl diphosphate + Isopentenyl diphosphate => Geranyl diphosphate. Dimethylallyl diphosphate + Isopentenyl diphosphate <=> Diphosphate + Geranyl diphosphate (R01658, EC 2.5.1.1). Catalysed by geranylgeranyl diphosphate synthase, type II: BKP57_00665.
2. Geranyl diphosphate + Isopentenyl diphosphate => trans,trans-Farnesyl diphosphate. Geranyl diphosphate + Isopentenyl diphosphate <=> Diphosphate + trans,trans-Farnesyl diphosphate (R02003, EC 2.5.1.10). Catalysed by geranylgeranyl diphosphate synthase, type II: BKP57_00665.
3. trans,trans-Farnesyl diphosphate + Isopentenyl diphosphate => Geranylgeranyl diphosphate. trans,trans-Farnesyl diphosphate + Isopentenyl diphosphate <=> Diphosphate + Geranylgeranyl diphosphate (R02061, EC 2.5.1.29). Catalysed by geranylgeranyl diphosphate synthase, type II: BKP57_00665.

Reaction sequence 2 (genes listed for only part of it):
1. Acetyl-CoA <=> Acetoacetyl-CoA. 2 Acetyl-CoA <=> CoA + Acetoacetyl-CoA (R00238, EC 2.3.1.9). Catalysed by acetyl-CoA C-acetyltransferase: BKP57_08420.
2. Acetoacetyl-CoA + Acetyl-CoA => (S)-3-Hydroxy-3-methylglutaryl-CoA. (S)-3-Hydroxy-3-methylglutaryl-CoA + CoA <=> Acetyl-CoA + H2O + Acetoacetyl-CoA (R01978, EC 2.3.3.10). Catalysed by hydroxymethylglutaryl-CoA synthase: BKP57_18495.
3. (S)-3-Hydroxy-3-methylglutaryl-CoA => (R)-Mevalonate. Reaction R02082. No gene is listed for this step.
4. (R)-Mevalonate => (R)-5-Phosphomevalonate. ATP + (R)-Mevalonate <=> ADP + (R)-5-Phosphomevalonate (R02245, EC 2.7.1.36). Catalysed by mevalonate kinase: BKP57_12120.
5. (R)-5-Phosphomevalonate => (R)-5-Diphosphomevalonate. ATP + (R)-5-Phosphomevalonate <=> ADP + (R)-5-Diphosphomevalonate (R03245, EC 2.7.4.2). Catalysed by phosphomevalonate kinase: BKP57_12130.
6. (R)-5-Diphosphomevalonate => Isopentenyl diphosphate. ATP + (R)-5-Diphosphomevalonate <=> ADP + Orthophosphate + Isopentenyl diphosphate + CO2 (R01121, EC 4.1.1.33). Catalysed by diphosphomevalonate decarboxylase: BKP57_12125.
7. Isopentenyl diphosphate <=> Dimethylallyl diphosphate (R01123, EC 5.3.3.2). Catalysed by isopentenyl-diphosphate Delta-isomerase: BKP57_14400.

Further reactions:
- (S)-3-Hydroxy-3-methylglutaryl-CoA <=> (R)-Mevalonate. (R)-Mevalonate + CoA + 2 NAD+ <=> (S)-3-Hydroxy-3-methylglutaryl-CoA + 2 NADH + 2 H+ (R02081, EC 1.1.1.88). Catalysed by hydroxymethylglutaryl-CoA reductase: BKP57_12115.
- 4-(Cytidine 5'-diphospho)-2-C-methyl-D-erythritol => 2-Phospho-4-(cytidine 5'-diphospho)-2-C-methyl-D-erythritol. 4-(Cytidine 5'-diphospho)-2-C-methyl-D-erythritol + ATP <=> 2-Phospho-4-(cytidine 5'-diphospho)-2-C-methyl-D-erythritol + ADP (R05634, EC 2.7.1.148). Catalysed by 4-diphosphocytidyl-2-C-methyl-D-erythritol kinase: BKP57_10970.
- trans,trans-Farnesyl diphosphate => di-trans,poly-cis-Undecaprenyl diphosphate. trans,trans-Farnesyl diphosphate + 8 Isopentenyl diphosphate <=> di-trans,poly-cis-Undecaprenyl diphosphate + 8 Diphosphate (R06447, EC 2.5.1.31). Catalysed by undecaprenyl diphosphate synthase: BKP57_20070.
- trans,trans-Farnesyl diphosphate => all-trans-Heptaprenyl diphosphate. trans,trans-Farnesyl diphosphate + 4 Isopentenyl diphosphate <=> all-trans-Heptaprenyl diphosphate + 4 Diphosphate (R09247, EC 2.5.1.30). Catalysed by heptaprenyl diphosphate synthase component 1: BKP57_00205; heptaprenyl diphosphate synthase component 2: BKP57_00195.

The pathway described above: Terpenoid backbone biosynthesis - Virgibacillus sp. 6R
KEGG pathway vig00900
Class: Metabolism > Metabolism of terpenoids and polyketides

Terpenoids, also known as isoprenoids, are a large class of natural products consisting of isoprene (C5) units. There are two biosynthetic pathways, the mevalonate pathway and the non-mevalonate pathway or the MEP/DOXP pathway, for the terpenoid building blocks: isopentenyl diphosphate (IPP) and dimethylallyl diphosphate (DMAPP). The action of prenyltransferases then generates higher-order building blocks: geranyl diphosphate (GPP), farsenyl diphosphate (FPP), and geranylgeranyl diphosphate (GGPP), which are the precursors of monoterpenoids (C10), sesquiterpenoids (C15), and diterpenoids (C20), respectively. Condensation of these building blocks gives rise to the precursors of sterols (C30) and carotenoids (C40). The MEP/DOXP pathway is absent in higher animals and fungi, but in green plants the MEP/DOXP and mevalonate pathways co-exist in separate cellular compartments. The MEP/DOXP pathway, operating in the plastids, is responsible for the formation of essential oil monoterpenes and linalyl acetate, some sesquiterpenes, diterpenes, and carotenoids and phytol. The mevalonate pathway, operating in the cytosol, gives rise to triterpenes, sterols, and most sesquiterpenes.

Modules complete in this genome:
- C10-C20 isoprenoid biosynthesis, bacteria (M00364)
